Organism: Methylophilus TWE2, genome GCF_001183865.1 (Betaproteobacteria); 7 of 8 orthologous groups of one pathway present.

- UbiE, Ubiquinone/menaquinone biosynthesis C-methylase UbiE/MenG (COG2226): ACJ67_RS03060 (WP_049637824.1, 290 aa), ACJ67_RS04350 (WP_049638031.1, 255 aa), ACJ67_RS05410 (WP_049638193.1, 1012 aa), ACJ67_RS06955 (WP_049638454.1, 238 aa), ACJ67_RS07575 (WP_231587119.1, 269 aa), ACJ67_RS07855 (WP_231587123.1, 283 aa), ACJ67_RS14160 (WP_049639620.1, 201 aa)
- CypX, Cytochrome P450 (COG2124; EC 1.14.14.46): ACJ67_RS12780 (WP_049639397.1, 417 aa)
  a C2-C8-saturated long-chain fatty acyl-[ACP] + 2 reduced [flavodoxin] + 3 O2 = 6-carboxyhexanoyl-[ACP] + a fatty aldehyde + 2 oxidized [flavodoxin] + 3 H2O + 3 H(+)
- BioF, 7-keto-8-aminopelargonate synthetase (COG0156; EC 2.3.1.47): ACJ67_RS03050 (WP_049637822.1, 394 aa)
  6-carboxyhexanoyl-[ACP] + L-alanine + H(+) = (8S)-8-amino-7-oxononanoate + holo-[ACP] + CO2
- BioA, Adenosylmethionine-8-amino-7-oxononanoate aminotransferase (COG0161; EC 2.6.1.62): ACJ67_RS12065 (WP_082164035.1, 437 aa)
  (8S)-8-amino-7-oxononanoate + S-adenosyl-L-methionine = S-adenosyl-4-methylsulfanyl-2-oxobutanoate + (7R,8S)-7,8-diammoniononanoate
- BioD, Dethiobiotin synthetase (COG0132; EC 6.3.3.3): ACJ67_RS03065 (WP_049637825.1, 214 aa)
  (7R,8S)-7,8-diammoniononanoate + CO2 + ATP = (4R,5S)-dethiobiotin + ADP + phosphate + 3 H(+)
- BioB, Biotin synthase (COG0502; EC 2.8.1.6): ACJ67_RS03045 (WP_049639735.1, 330 aa)
  (4R,5S)-dethiobiotin + (sulfur carrier)-SH + 2 reduced [2Fe-2S]-[ferredoxin] + 2 S-adenosyl-L-methionine = (sulfur carrier)-H + biotin + 2 5'-deoxyadenosine + 2 L-methionine + 2 oxidized [2Fe-2S]-[ferredoxin]
- BirA2, Biotin-protein ligase (COG0340; EC 6.3.4.15): ACJ67_RS09800 (WP_049638917.1, 329 aa)
  biotin + L-lysyl-[protein] + ATP = N(6)-biotinyl-L-lysyl-[protein] + AMP + diphosphate + H(+)
Not found in this genome: BioW (COG1424)

Pathway or system: Biotin biosynthesis.
